# Pinene, camphor and geraniol degradation - Geobacillus thermocatenulatus
KEGG pathway gtm00907
Organism: Geobacillus thermocatenulatus (Prokaryotes > Bacteria > Bacilli > Geobacillus)
Projected from a reference pathway through KEGG orthologs, so not all of it need apply to this organism.
Class: Metabolism > Metabolism of terpenoids and polyketides

Reactions:
3-Hydroxy-3-(4-methylpent-3-en-1-yl)glutaryl-CoA => 7-Methyl-3-oxo-6-octenoyl-CoA. 3-Hydroxy-3-(4-methylpent-3-en-1-yl)glutaryl-CoA <=> 7-Methyl-3-oxo-6-octenoyl-CoA + Acetate (R08090, EC 4.1.3.4). Catalysed by hydroxymethylglutaryl-CoA lyase: GT3921_11415.
7-Methyl-3-oxo-6-octenoyl-CoA => 5-Methylhex-4-enoyl-CoA. 7-Methyl-3-oxo-6-octenoyl-CoA + CoA <=> 5-Methylhex-4-enoyl-CoA + Acetyl-CoA (R08091, EC 2.3.1.16). Catalysed by acetyl-CoA acyltransferase: GT3921_04090, GT3921_05550, GT3921_12920.
(2E)-5-Methylhexa-2,4-dienoyl-CoA => 3-Hydroxy-5-methylhex-4-enoyl-CoA. (2E)-5-Methylhexa-2,4-dienoyl-CoA + H2O <=> 3-Hydroxy-5-methylhex-4-enoyl-CoA (R08093, EC 4.2.1.17). Catalysed by enoyl-CoA hydratase: GT3921_09380.
5-Methyl-3-oxo-4-hexenoyl-CoA => 3-Methylcrotonyl-CoA. 5-Methyl-3-oxo-4-hexenoyl-CoA + CoA <=> 3-Methylcrotonyl-CoA + Acetyl-CoA (R08095, EC 2.3.1.16). Catalysed by acetyl-CoA acyltransferase: GT3921_04090, GT3921_05550, GT3921_12920.
cis-2-Methyl-5-isopropylhexa-2,5-dienoyl-CoA => 3-Hydroxy-2,6-dimethyl-5-methylene-heptanoyl-CoA. cis-2-Methyl-5-isopropylhexa-2,5-dienoyl-CoA + H2O <=> 3-Hydroxy-2,6-dimethyl-5-methylene-heptanoyl-CoA (R06411, EC 4.2.1.17). Catalysed by enoyl-CoA hydratase: GT3921_09380.
trans-2-Methyl-5-isopropylhexa-2,5-dienoyl-CoA => 3-Hydroxy-2,6-dimethyl-5-methylene-heptanoyl-CoA. trans-2-Methyl-5-isopropylhexa-2,5-dienoyl-CoA + H2O <=> 3-Hydroxy-2,6-dimethyl-5-methylene-heptanoyl-CoA (R06412, EC 4.2.1.17). Catalysed by enoyl-CoA hydratase: GT3921_09380.
